NAD(+) biosynthesis in Helicobacter saguini

Class: Cofactor biosynthesis. Proteins placed by automatic annotation (unreviewed entries).

Sub-pathway: deamido-NAD(+) from nicotinate D-ribonucleotide
Step 1 of 1: nicotinate-nucleotide adenylyltransferase (EC 2.7.7.18). Genes: nadD (LS64_006245, A0A4U8T4E0)
  nicotinate beta-D-ribonucleotide + ATP + H(+) = deamido-NAD(+) + diphosphate [RHEA:22860]

Sub-pathway: NAD(+) from deamido-NAD(+) (ammonia route)
Step 1 of 1: NAD(+) synthase (EC 6.3.1.5). Genes: nadE (LS64_003820, A0A347VUD1)
  deamido-NAD(+) + NH4(+) + ATP = AMP + diphosphate + NAD(+) + H(+) [RHEA:21188]
